ammonia assimilation cycle II

Organism: Citrus sinensis
Source: SweetorangeCyc enzyme list, placed on PMN pathways by enzyme name (computationally predicted pathway/genome database)

Identifier: PWY-6964
Synonyms: GS/GOGAT pathway
Pathway class: Ammonia Assimilation
Part of: superpathway of ammonia assimilation (plants)
Evidence in the reference record: computational

Summary (from the reference record of this pathway):
The primary nitrogen assimilation routes in photosynthetic eukaryotes and prokaryotes are nitrogen fixation, nitrate assimilation, and ammonia assimilation. Ammonia is liberated by photorespiration, protein and amino acid metabolism, and the breakdown of nitrogen transport compounds. The rate of ammonia generation during photorespiration is about 10 times the rate of nitrate assimilation. The ammonia released from photorespiration is immediately re-assimilated via the ammonia assimilation cycle. The net result of this cycle is the conversion of one molecule of ammonia to one molecule of glutamate at the expense of one ATP molecule. The pathway includes two steps catalyzed by glutamine synthetase (GS) and glutamate synthase (also known as glutamine oxoglutarate aminotansferase or GOGAT), and thus is often referred to as the GS/GOGAT pathway. Two types of GOGAT are known in photosynthetic organisms - NADH-dependent, and ferredoxin-dependent. NADH-GOGAT is found in the nucleus of vascular plants, fungi, and diatoms (see ammonia assimilation cycle I). The ferredoxin-dependent enzyme is only found in Cyanobacteria and photosynthetic eukaryotes (this pathway). An NADPH-dependent version of GOGAT is found in non-photosynthetic bacteria and archaea (see ammonia assimilation cycle III).

Reaction steps:
1. ammonium + L-glutamate + ATP => H+ + L-glutamine + ADP + phosphate (EC 6.3.1.2; GLUTAMINESYN-RXN)
   enzyme: glutamine synthetase, encoded by ORANGE1.1G013478M.G, ORANGE1.1G018391M.G, ORANGE1.1G018434M.G, ORANGE1.1G003194M.G
2. 2-oxoglutarate + L-glutamine + 2 reduced ferredoxin [iron-sulfur] cluster + 2 H+ => 2 L-glutamate + 2 oxidized ferredoxin [iron-sulfur] cluster (EC 1.4.7.1; GLUTAMATE-SYNTHASE-FERREDOXIN-RXN)
   enzyme: glutamate dehydrogenase (ferredoxin), encoded by ORANGE1.1G000461M.G

Genes (5): ORANGE1.1G013478M.G, ORANGE1.1G018391M.G, ORANGE1.1G018434M.G, ORANGE1.1G003194M.G, ORANGE1.1G000461M.G
